Os11g0135900
Organism: Oryza sativa Japonica Group

Ligands in cell-cell communication lists:
- Os10g0438600: listed by PlantPhoneDB; from orthologs